Glyoxylate cycle in Desulfosarcina alkanivorans

Class: Carbohydrate metabolism. Proteins placed by automatic annotation (unreviewed entries).

Sub-pathway: (S)-malate from isocitrate
Step 2 of 2: malate synthase (EC 2.3.3.9). Genes: DSCA_17660 (A0A5K7YFN3)
  glyoxylate + acetyl-CoA + H2O = (S)-malate + CoA + H(+) [RHEA:18181]
